Protein biosynthesis > ribosome biogenesis > rRNA biosynthesis > post-transcriptional rRNA modification
Ceratophyllum demersum, MapMan bin assignment (PLAZA 5.0)

Identifier: 17.1.1.2
Parent bin: Protein biosynthesis > ribosome biogenesis > rRNA biosynthesis
Child terms with annotated genes: Protein biosynthesis > ribosome biogenesis > rRNA biosynthesis > post-transcriptional rRNA modification > methylation (11); Protein biosynthesis > ribosome biogenesis > rRNA biosynthesis > post-transcriptional rRNA modification > pseudouridylation (6)

Protein biosynthesis > ribosome biogenesis > rRNA biosynthesis > post-transcriptional rRNA modification > methylation (11):
- CDE03G0517
- CDE04G1039
- CDE04G2801
- CDE05G2571
- CDE05G2732
- CDE05G3541
- CDE06G0833
- CDE07G1172
- CDE11G0032
- CDE12G0355
- CDE12G0440

Protein biosynthesis > ribosome biogenesis > rRNA biosynthesis > post-transcriptional rRNA modification > pseudouridylation (6):
CDE02G0135 CDE02G1601 CDE02G4059 CDE03G0204 CDE03G0454 CDE06G0359
